One subsystem of EMBL GEMs Frankia inefficax EuI1c, a genome-scale metabolic model of Frankia inefficax EuI1c: 85 reactions and 21 genes.
The model file names no subsystems; reactions are grouped by the subsystem or pathway that their identifiers have in BiGG, VMH, KEGG or MetaCyc, so a group may be only a fragment of its pathway.

1. Acyl-(acyl carrier protein):phosphate acyltransferase (C12:0)
   Dodecanoyl-ACP (n-C12:0ACP) + H+ + Phosphate -> Acyl carrier protein + Dodecanoly-phosphate (n-C12:0)  (cytosol)
   Genes: WP_041258894.1

2. Acylphosphatase (C12:0)
   Dodecanoly-phosphate (n-C12:0) + H2O -> Dodecanoate (n-C12:0) + 2 H+ + Phosphate  (cytosol)
   Genes: WP_041260185.1

3. 2-acyl-glycerophospho-ethanolamine acyltransferase (n-C12:0)
   2-Acyl-sn-glycero-3-phosphoethanolamine (n-C12:0) + ATP + Dodecanoate (n-C12:0) -> AMP + Phosphatidylethanolamine (didodecanoyl, n-C12:0) + Diphosphate  (cytosol)
   Genes: WP_013424787.1

4. 2-acyl-glycerophospho-glycerol acyltransferase (n-C12:0)
   2-Acyl-sn-glycero-3-phosphoglycerol (n-C12:0) + ATP + Dodecanoate (n-C12:0) -> AMP + Phosphatidylglycerol (didodecanoyl, n-C12:0) + Diphosphate  (cytosol)
   Genes: WP_013424787.1

5. Acyl-(acyl carrier protein):phosphate acyltransferase (C14:0)
   H+ + Myristoyl-ACP (n-C14:0ACP) + Phosphate -> Acyl carrier protein + Tetradecanoyl-phosphate (n-C14:0)  (cytosol)
   Genes: WP_041258894.1

6. Acylphosphatase (C14:0)
   H2O + Tetradecanoyl-phosphate (n-C14:0) -> 2 H+ + Phosphate + Tetradecanoate (n-C14:0)  (cytosol)
   Genes: WP_041260185.1

7. 2-acyl-glycerophospho-ethanolamine acyltransferase (n-C14:0)
   2-Acyl-sn-glycero-3-phosphoethanolamine (n-C14:0) + ATP + Tetradecanoate (n-C14:0) -> AMP + Phosphatidylethanolamine (ditetradecanoyl, n-C14:0) + Diphosphate  (cytosol)
   Genes: WP_013424787.1

8. 2-acyl-glycerophospho-glycerol acyltransferase (n-C14:0)
   2-Acyl-sn-glycero-3-phosphoglycerol (n-C14:0) + ATP + Tetradecanoate (n-C14:0) -> AMP + Phosphatidylglycerol (ditetradecanoyl, n-C14:0) + Diphosphate  (cytosol)
   Genes: WP_013424787.1

9. Acyl-(acyl carrier protein):phosphate acyltransferase (C14:1)
   H+ + Phosphate + Cis-tetradec-7-enoyl-[acyl-carrier protein] (n-C14:1) -> Acyl carrier protein + Tetradecanoyl-phosphate (n-C14:1)  (cytosol)
   Genes: WP_041258894.1

10. Acylphosphatase (C14:1)
   H2O + Tetradecanoyl-phosphate (n-C14:1) -> 2 H+ + Phosphate + Tetradecenoate (n-C14:1)  (cytosol)
   Genes: WP_041260185.1

11. 2-acyl-glycerophospho-ethanolamine acyltransferase (n-C14:1)
   2-Acyl-sn-glycero-3-phosphoethanolamine (n-C14:1) + ATP + Tetradecenoate (n-C14:1) -> AMP + Phosphatidylethanolamine (ditetradec-7-enoyl, n-C14:1) + Diphosphate  (cytosol)
   Genes: WP_013424787.1

12. 2-acyl-glycerophospho-glycerol acyltransferase (n-C14:1)
   2-Acyl-sn-glycero-3-phosphoglycerol (n-C14:1) + ATP + Tetradecenoate (n-C14:1) -> AMP + Phosphatidylglycerol (ditetradec-7-enoyl, n-C14:1) + Diphosphate  (cytosol)
   Genes: WP_013424787.1

13. Acyl-(acyl carrier protein):phosphate acyltransferase (C16:0)
   H+ + Palmitoyl-ACP (n-C16:0ACP) + Phosphate -> Acyl carrier protein + Hexadecanoyl-phosphate (n-C16:0)  (cytosol)
   Genes: WP_041258894.1

14. Acylphosphatase (C16:0)
   H2O + Hexadecanoyl-phosphate (n-C16:0) -> 2 H+ + Hexadecanoate (n-C16:0) + Phosphate  (cytosol)
   Genes: WP_041260185.1

15. 2-acyl-glycerophospho-ethanolamine acyltransferase (n-C16:0), EC 2.3.1.40
   2-Acyl-sn-glycero-3-phosphoethanolamine (n-C16:0) + ATP + Hexadecanoate (n-C16:0) -> AMP + Phosphatidylethanolamine (dihexadecanoyl, n-C16:0) + Diphosphate  (cytosol)
   Genes: WP_013424787.1

16. 2-acyl-glycerophospho-glycerol acyltransferase (n-C16:0)
   2-Acyl-sn-glycero-3-phosphoglycerol (n-C16:0) + ATP + Hexadecanoate (n-C16:0) -> AMP + Phosphatidylglycerol (dihexadecanoyl, n-C16:0) + Diphosphate  (cytosol)
   Genes: WP_013424787.1

17. Acyl-(acyl carrier protein):phosphate acyltransferase (C16:1)
   H+ + Cis-hexadec-9-enoyl-[acyl-carrier protein] (n-C16:1) + Phosphate -> Acyl carrier protein + Hexadecanoyl-phosphate (n-C16:1)  (cytosol)
   Genes: WP_041258894.1

18. Acylphosphatase (C16:1)
   H2O + Hexadecanoyl-phosphate (n-C16:1) -> 2 H+ + Hexadecenoate (n-C16:1) + Phosphate  (cytosol)
   Genes: WP_041260185.1

19. 2-acyl-glycerophospho-ethanolamine acyltransferase (n-C16:1)
   2-Acyl-sn-glycero-3-phosphoethanolamine (n-C16:1) + ATP + Hexadecenoate (n-C16:1) -> AMP + Phosphatidylethanolamine (dihexadec-9enoyl, n-C16:1) + Diphosphate  (cytosol)
   Genes: WP_013424787.1

20. 2-acyl-glycerophospho-glycerol acyltransferase (n-C16:1)
   2-Acyl-sn-glycero-3-phosphoglycerol (n-C16:1) + ATP + Hexadecenoate (n-C16:1) -> AMP + Phosphatidylglycerol (dihexadec-9-enoyl, n-C16:1) + Diphosphate  (cytosol)
   Genes: WP_013424787.1

21. Acyl-(acyl carrier protein):phosphate acyltransferase (C18:0)
   H+ + Octadecanoyl-ACP (n-C18:0ACP) + Phosphate -> Acyl carrier protein + Octadecanoyl-phosphate (n-C18:0)  (cytosol)
   Genes: WP_041258894.1

22. Acylphosphatase (C18:0)
   H2O + Octadecanoyl-phosphate (n-C18:0) -> 2 H+ + Octadecanoate (n-C18:0) + Phosphate  (cytosol)
   Genes: WP_041260185.1

23. 2-acyl-glycerophospho-ethanolamine acyltransferase (n-C18:0), EC 2.3.1.40
   2-Acyl-sn-glycero-3-phosphoethanolamine (n-C18:0) + ATP + Octadecanoate (n-C18:0) -> AMP + Phosphatidylethanolamine (dioctadecanoyl, n-C18:0) + Diphosphate  (cytosol)
   Genes: WP_013424787.1

24. 2-acyl-glycerophospho-glycerol acyltransferase (n-C18:0)
   2-Acyl-sn-glycero-3-phosphoglycerol (n-C18:0) + ATP + Octadecanoate (n-C18:0) -> AMP + Phosphatidylglycerol (dioctadecanoyl, n-C18:0) + Diphosphate  (cytosol)
   Genes: WP_013424787.1

25. Acyl-(acyl carrier protein):phosphate acyltransferase (C18:1)
   H+ + Cis-octadec-11-enoyl-[acyl-carrier protein] (n-C18:1) + Phosphate -> Acyl carrier protein + Octadecanoyl-phosphate (n-C18:1)  (cytosol)
   Genes: WP_041258894.1

26. Acylphosphatase (C18:1)
   H2O + Octadecanoyl-phosphate (n-C18:1) -> 2 H+ + Octadecenoate (n-C18:1) + Phosphate  (cytosol)
   Genes: WP_041260185.1

27. 2-acyl-glycerophospho-glycerol acyltransferase (n-C18:1)
   2-Acyl-sn-glycero-3-phosphoglycerol (n-C18:1) + ATP + Octadecenoate (n-C18:1) -> AMP + Phosphatidylglycerol (dioctadec-11-enoyl, n-C18:1) + Diphosphate  (cytosol)
   Genes: WP_013424787.1

28. Lysophospholipase L2 (2-acylglycerophosphoethanolamine, n-C16:0), EC 3.1.1.5
   2-Acyl-sn-glycero-3-phosphoethanolamine (n-C16:0) + H2O -> Sn-Glycero-3-phosphoethanolamine + H+ + Hexadecanoate (n-C16:0)  (cytosol)
   Genes: WP_013424492.1

29. Glycerophosphodiester phosphodiesterase (Glycerophosphoethanolamine), EC 3.1.4.46
   Sn-Glycero-3-phosphoethanolamine + H2O -> Ethanolamine + Glycerol 3-phosphate + H+  (cytosol)
   Genes: WP_013422004.1 or WP_013426821.1

30. Glycerol-3-phosphate acyltransferase (C16:0), EC 2.3.1.15
   Glycerol 3-phosphate + Palmitoyl-ACP (n-C16:0ACP) -> 1-hexadecanoyl-sn-glycerol 3-phosphate + Acyl carrier protein  (cytosol)

31. 1-hexadecanoyl-sn-glycerol 3-phosphate O-acyltransferase (n-C16:0), EC 2.3.1.51
   1-hexadecanoyl-sn-glycerol 3-phosphate + Palmitoyl-ACP (n-C16:0ACP) -> Acyl carrier protein + 1,2-dihexadecanoyl-sn-glycerol 3-phosphate  (cytosol)
   Genes: WP_013424076.1 or WP_041260943.1

32. CDP-diacylglycerol synthetase (n-C16:0), EC 2.7.7.41
   CTP + H+ + 1,2-dihexadecanoyl-sn-glycerol 3-phosphate -> CDP-1,2-dihexadecanoylglycerol + Diphosphate  (cytosol)
   Genes: WP_013422278.1 or WP_013422299.1

33. CDPPT160
   CDP-1,2-dihexadecanoylglycerol + Myo-Inositol -> CMP + H+ + Phosphatidyl 1D myo inositol  (cytosol)
   Genes: WP_013423478.1

34. Phosphatidylglycerol synthase (n-C16:0), EC 2.7.8.5
   CDP-1,2-dihexadecanoylglycerol + Glycerol 3-phosphate -> CMP + H+ + Phosphatidylglycerophosphate (dihexadecanoyl, n-C16:0)  (cytosol)
   Genes: WP_013422323.1 or WP_013424082.1

35. Phosphatidylserine syntase (n-C16:0), EC 2.7.8.8
   CDP-1,2-dihexadecanoylglycerol + L-Serine -> CMP + H+ + Phosphatidylserine (dihexadecanoyl, n-C16:0)  (cytosol)

36. Phosphatidylserine decarboxylase (n-C16:0), EC 4.1.1.65
   H+ + Phosphatidylserine (dihexadecanoyl, n-C16:0) -> CO2 + Phosphatidylethanolamine (dihexadecanoyl, n-C16:0)  (cytosol)
   Genes: WP_013425144.1

37. Phosphatidate phosphatase (n-C16:0), EC 3.1.3.4
   H2O + 1,2-dihexadecanoyl-sn-glycerol 3-phosphate -> 1,2-Diacyl-sn-glycerol (dihexadecanoyl, n-C16:0) + Phosphate  (cytosol)
   Genes: WP_013424177.1

38. Diacylglycerol kinase (n-C16:0), EC 2.7.1.107
   1,2-Diacyl-sn-glycerol (dihexadecanoyl, n-C16:0) + ATP -> ADP + H+ + 1,2-dihexadecanoyl-sn-glycerol 3-phosphate  (cytosol)
   Genes: WP_013422005.1 or WP_013423123.1

39. Glycerol-3-phosphate acyltransferase (C16:1), EC 2.3.1.15
   Glycerol 3-phosphate + Cis-hexadec-9-enoyl-[acyl-carrier protein] (n-C16:1) -> 1-hexadec-9-enoyl-sn-glycerol 3-phosphate + Acyl carrier protein  (cytosol)

40. 1-hexadec-7-enoyl-sn-glycerol 3-phosphate O-acyltransferase (n-C16:1), EC 2.3.1.51
   1-hexadec-9-enoyl-sn-glycerol 3-phosphate + Cis-hexadec-9-enoyl-[acyl-carrier protein] (n-C16:1) -> Acyl carrier protein + 1,2-dihexadec-9-enoyl-sn-glycerol 3-phosphate  (cytosol)
   Genes: WP_013424076.1

41. CDP-diacylglycerol synthetase (n-C16:1), EC 2.7.7.41
   CTP + H+ + 1,2-dihexadec-9-enoyl-sn-glycerol 3-phosphate -> CDP-1,2-dihexadec-9-enoylglycerol + Diphosphate  (cytosol)
   Genes: WP_013422299.1

42. Phosphatidylglycerol synthase (n-C16:1), EC 2.7.8.5
   CDP-1,2-dihexadec-9-enoylglycerol + Glycerol 3-phosphate -> CMP + H+ + Phosphatidylglycerophosphate (dihexadec-9-enoyl, n-C16:1)  (cytosol)

43. Glycerol-3-phosphate acyltransferase (C18:0), EC 2.3.1.15
   Glycerol 3-phosphate + Octadecanoyl-ACP (n-C18:0ACP) -> 1-octadecanoyl-sn-glycerol 3-phosphate + Acyl carrier protein  (cytosol)

44. 1-octadecanoyl-sn-glycerol 3-phosphate O-acyltransferase (n-C18:0), EC 2.3.1.51
   1-octadecanoyl-sn-glycerol 3-phosphate + Octadecanoyl-ACP (n-C18:0ACP) -> Acyl carrier protein + 1,2-dioctadecanoyl-sn-glycerol 3-phosphate  (cytosol)
   Genes: WP_013424076.1

45. CDP-diacylglycerol synthetase (n-C18:0), EC 2.7.7.41
   CTP + H+ + 1,2-dioctadecanoyl-sn-glycerol 3-phosphate -> CDP-1,2-dioctadecanoylglycerol + Diphosphate  (cytosol)
   Genes: WP_013422299.1

46. Phosphatidylserine syntase (n-C18:0), EC 2.7.8.8
   CDP-1,2-dioctadecanoylglycerol + L-Serine -> CMP + H+ + Phosphatidylserine (dioctadecanoyl, n-C18:0)  (cytosol)

47. Phosphatidylserine decarboxylase (n-C18:0), EC 4.1.1.65
   H+ + Phosphatidylserine (dioctadecanoyl, n-C18:0) -> CO2 + Phosphatidylethanolamine (dioctadecanoyl, n-C18:0)  (cytosol)
   Genes: WP_013425144.1

48. Phosphatidate phosphatase (n-C18:0)
   H2O + 1,2-dioctadecanoyl-sn-glycerol 3-phosphate -> 1,2-Diacyl-sn-glycerol (dioctadecanoyl, n-C18:0) + Phosphate  (cytosol)

49. Diacylglycerol kinase (n-C18:0)
   1,2-Diacyl-sn-glycerol (dioctadecanoyl, n-C18:0) + ATP -> ADP + H+ + 1,2-dioctadecanoyl-sn-glycerol 3-phosphate  (cytosol)
   Genes: WP_013422005.1

50. Glycerol-3-phosphate acyltransferase (C18:1), EC 2.3.1.15
   Glycerol 3-phosphate + Cis-octadec-11-enoyl-[acyl-carrier protein] (n-C18:1) -> 1-octadec-11-enoyl-sn-glycerol 3-phosphate + Acyl carrier protein  (cytosol)

51. 1-octadec-7-enoyl-sn-glycerol 3-phosphate O-acyltransferase (n-C18:1), EC 2.3.1.51
   1-octadec-11-enoyl-sn-glycerol 3-phosphate + Cis-octadec-11-enoyl-[acyl-carrier protein] (n-C18:1) -> Acyl carrier protein + 1,2-dioctadec-11-enoyl-sn-glycerol 3-phosphate  (cytosol)
   Genes: WP_013424076.1

52. CDP-diacylglycerol synthetase (n-C18:1), EC 2.7.7.41
   CTP + H+ + 1,2-dioctadec-11-enoyl-sn-glycerol 3-phosphate -> CDP-1,2-dioctadec-11-enoylglycerol + Diphosphate  (cytosol)
   Genes: WP_013422299.1

53. Phosphatidylserine syntase (n-C18:1), EC 2.7.8.8
   CDP-1,2-dioctadec-11-enoylglycerol + L-Serine -> CMP + H+ + Phosphatidylserine (dioctadec-11-enoyl, n-C18:1)  (cytosol)

54. Phosphatidylserine decarboxylase (n-C18:1), EC 4.1.1.65
   H+ + Phosphatidylserine (dioctadec-11-enoyl, n-C18:1) -> CO2 + Phosphatidylethanolamine (dioctadec-11-enoyl, n-C18:1)  (cytosol)
   Genes: WP_013425144.1

55. Glycerol-3-phosphate dehydrogenase (NAD), EC 1.1.1.94
   Glycerol 3-phosphate + Nicotinamide adenine dinucleotide <-> Dihydroxyacetone phosphate + H+ + Nicotinamide adenine dinucleotide - reduced  (cytosol)
   Genes: WP_013422423.1 or WP_013425929.1 or WP_013426866.1 or WP_041260177.1

56. Lysophospholipase L2 (2-acylglycerophosphoethanolamine, n-C18:0), EC 3.1.1.5
   2-Acyl-sn-glycero-3-phosphoethanolamine (n-C18:0) + H2O -> Sn-Glycero-3-phosphoethanolamine + H+ + Octadecanoate (n-C18:0)  (cytosol)
   Genes: WP_013424492.1

57. Lysophospholipase L2 (2-acylglycerophosphoethanolamine, n-C18:1)
   2-Acyl-sn-glycero-3-phosphoethanolamine (n-C18:1) + H2O -> Sn-Glycero-3-phosphoethanolamine + H+ + Octadecenoate (n-C18:1)  (cytosol)

58. Lysophospholipase L2 (2-acylglycerophosphoglycerol, n-C16:1)
   2-Acyl-sn-glycero-3-phosphoglycerol (n-C16:1) + H2O -> Glycerophosphoglycerol + H+ + Hexadecenoate (n-C16:1)  (cytosol)

59. Glycerophosphodiester phosphodiesterase (Glycerophosphoglycerol), EC 3.1.4.46
   Glycerophosphoglycerol + H2O -> Glycerol + Glycerol 3-phosphate + H+  (cytosol)
   Genes: WP_013422004.1

60. Phosphatidylglycerol phosphate phosphatase (periplasm, n-C16:0), EC 3.1.3.27
   H2O + Phosphatidylglycerophosphate (dihexadecanoyl, n-C16:0) -> Phosphatidylglycerol (dihexadecanoyl, n-C16:0) + Phosphate  (periplasm)

61. Cardiolipin synthase (periplasmic, n-C16:0)
   2 Phosphatidylglycerol (dihexadecanoyl, n-C16:0) <-> Cardiolipin (tetrahexadecanoyl, n-C16:0) + Glycerol  (periplasm)

62. Cardiolipin hydrolase (periplasm, n-C16:0)
   Cardiolipin (tetrahexadecanoyl, n-C16:0) + H2O -> H+ + 1,2-dihexadecanoyl-sn-glycerol 3-phosphate + Phosphatidylglycerol (dihexadecanoyl, n-C16:0)  (periplasm)

63. Phosphatidate phosphatase (periplasmic, n-C16:0), EC 3.1.3.4
   H2O + 1,2-dihexadecanoyl-sn-glycerol 3-phosphate -> 1,2-Diacyl-sn-glycerol (dihexadecanoyl, n-C16:0) + Phosphate  (periplasm)

64. Phospholipase A1 (phosphatidylglycerol, n-C16:0) (periplasm)
   H2O + Phosphatidylglycerol (dihexadecanoyl, n-C16:0) -> 2-Acyl-sn-glycero-3-phosphoglycerol (n-C16:0) + H+ + Hexadecanoate (n-C16:0)  (periplasm)

65. Phosphatidylglycerol phosphate phosphatase (periplasm, n-C16:1), EC 3.1.3.27
   H2O + Phosphatidylglycerophosphate (dihexadec-9-enoyl, n-C16:1) -> Phosphatidylglycerol (dihexadec-9-enoyl, n-C16:1) + Phosphate  (periplasm)

66. Phospholipase A1 (phosphatidylglycerol, n-C16:1) (periplasm)
   H2O + Phosphatidylglycerol (dihexadec-9-enoyl, n-C16:1) -> 2-Acyl-sn-glycero-3-phosphoglycerol (n-C16:1) + H+ + Hexadecenoate (n-C16:1)  (periplasm)

67. Phospholipase A1 (phosphatidylethanolamine, n-C12:0) (periplasm)
   H2O + Phosphatidylethanolamine (didodecanoyl, n-C12:0) -> 2-Acyl-sn-glycero-3-phosphoethanolamine (n-C12:0) + Dodecanoate (n-C12:0) + H+  (periplasm)

68. Phospholipase A1 (phosphatidylethanolamine, n-C14:0) (periplasm)
   H2O + Phosphatidylethanolamine (ditetradecanoyl, n-C14:0) -> 2-Acyl-sn-glycero-3-phosphoethanolamine (n-C14:0) + H+ + Tetradecanoate (n-C14:0)  (periplasm)

69. Phospholipase A1 (phosphatidylethanolamine, n-C14:1) (periplasm)
   H2O + Phosphatidylethanolamine (ditetradec-7-enoyl, n-C14:1) -> 2-Acyl-sn-glycero-3-phosphoethanolamine (n-C14:1) + H+ + Tetradecenoate (n-C14:1)  (periplasm)

70. Phospholipase A1 (phosphatidylethanolamine, n-C16:0) (periplasm), EC 3.1.1.32
   H2O + Phosphatidylethanolamine (dihexadecanoyl, n-C16:0) -> 2-Acyl-sn-glycero-3-phosphoethanolamine (n-C16:0) + H+ + Hexadecanoate (n-C16:0)  (periplasm)

71. Phospholipase A1 (phosphatidylethanolamine, n-C16:1) (periplasm)
   H2O + Phosphatidylethanolamine (dihexadec-9enoyl, n-C16:1) -> 2-Acyl-sn-glycero-3-phosphoethanolamine (n-C16:1) + H+ + Hexadecenoate (n-C16:1)  (periplasm)

72. Phospholipase A1 (phosphatidylethanolamine, n-C18:0) (periplasm), EC 3.1.1.32
   H2O + Phosphatidylethanolamine (dioctadecanoyl, n-C18:0) -> 2-Acyl-sn-glycero-3-phosphoethanolamine (n-C18:0) + H+ + Octadecanoate (n-C18:0)  (periplasm)

73. Phospholipase A1 (phosphatidylethanolamine, n-C18:1) (periplasm)
   H2O + Phosphatidylethanolamine (dioctadec-11-enoyl, n-C18:1) -> 2-Acyl-sn-glycero-3-phosphoethanolamine (n-C18:1) + H+ + Octadecenoate (n-C18:1)  (periplasm)

74. Phospholipase A1 (phosphatidylglycerol, n-C12:0) (periplasm)
   H2O + Phosphatidylglycerol (didodecanoyl, n-C12:0) -> 2-Acyl-sn-glycero-3-phosphoglycerol (n-C12:0) + Dodecanoate (n-C12:0) + H+  (periplasm)

75. Phospholipase A1 (phosphatidylglycerol, n-C14:0) (periplasm)
   H2O + Phosphatidylglycerol (ditetradecanoyl, n-C14:0) -> 2-Acyl-sn-glycero-3-phosphoglycerol (n-C14:0) + H+ + Tetradecanoate (n-C14:0)  (periplasm)

76. Phospholipase A1 (phosphatidylglycerol, n-C14:1) (periplasm)
   H2O + Phosphatidylglycerol (ditetradec-7-enoyl, n-C14:1) -> 2-Acyl-sn-glycero-3-phosphoglycerol (n-C14:1) + H+ + Tetradecenoate (n-C14:1)  (periplasm)

77. Phospholipase A1 (phosphatidylglycerol, n-C18:0) (periplasm)
   H2O + Phosphatidylglycerol (dioctadecanoyl, n-C18:0) -> 2-Acyl-sn-glycero-3-phosphoglycerol (n-C18:0) + H+ + Octadecanoate (n-C18:0)  (periplasm)

78. Phospholipase A1 (phosphatidylglycerol, n-C18:1) (periplasm)
   H2O + Phosphatidylglycerol (dioctadec-11-enoyl, n-C18:1) -> 2-Acyl-sn-glycero-3-phosphoglycerol (n-C18:1) + H+ + Octadecenoate (n-C18:1)  (periplasm)

79. Sulfite reductase
   5 H+ + 3 Nicotinamide adenine dinucleotide - reduced + Sulfite -> 3 H2O + Hydrogen sulfide + 3 Nicotinamide adenine dinucleotide  (cytosol)

80. Diacylglycerol kinase (n-C12:0)
   1,2-Diacyl-sn-glycerol (didodecanoyl, n-C12:0) + ATP -> ADP + H+ + 1,2-didodecanoyl-sn-glycerol 3-phosphate  (cytosol)
   Genes: WP_013422005.1

81. Phosphatidate phosphatase (n-C12:0)
   H2O + 1,2-didodecanoyl-sn-glycerol 3-phosphate -> 1,2-Diacyl-sn-glycerol (didodecanoyl, n-C12:0) + Phosphate  (cytosol)

82. Diacylglycerol kinase (n-C14:0)
   1,2-Diacyl-sn-glycerol (ditetradecanoyl, n-C14:0) + ATP -> ADP + H+ + 1,2-ditetradecanoyl-sn-glycerol 3-phosphate  (cytosol)
   Genes: WP_013422005.1

83. Phosphatidate phosphatase (n-C14:0)
   H2O + 1,2-ditetradecanoyl-sn-glycerol 3-phosphate -> 1,2-Diacyl-sn-glycerol (ditetradecanoyl, n-C14:0) + Phosphate  (cytosol)

84. Diacylglycerol kinase (n-C14:1)
   1,2-Diacyl-sn-glycerol (ditetradec-7-enoyl, n-C14:1) + ATP -> ADP + H+ + 1,2-ditetradec-7-enoyl-sn-glycerol 3-phosphate  (cytosol)
   Genes: WP_013422005.1

85. Phosphatidate phosphatase (n-C14:1)
   H2O + 1,2-ditetradec-7-enoyl-sn-glycerol 3-phosphate -> 1,2-Diacyl-sn-glycerol (ditetradec-7-enoyl, n-C14:1) + Phosphate  (cytosol)

Subsystem: Glycerophospholipid metabolism